A KEGG organism pathway
Organism: Thiomicrospira cyclica (Prokaryotes > Bacteria > other Gammaproteobacteria > Thiomicrospira)
Projected from a reference pathway through KEGG orthologs, so not all of it need apply to this organism.

Genes
Thicy_0698: RNA pyrophosphohydrolase [K08311; EC 3.6.1.-]
Thicy_1152: ribonuclease, Rne/Rng family [K08300; EC 3.1.26.12]
Thicy_0711: Enolase [K01689; EC 4.2.1.11]
Thicy_0859: Polyribonucleotide nucleotidyltransferase [K00962; EC 2.7.7.8]
Thicy_0027: DEAD/DEAH box helicase domain protein [K11927; EC 5.6.2.7]
Thicy_1235: ribonuclease R [K12573; EC 3.1.13.1]
Thicy_1456: DEAD/DEAH box helicase domain protein [K05592; EC 5.6.2.7]
Thicy_1580: transcription termination factor Rho [K03628]
Thicy_0790: RNA-metabolising metallo-beta-lactamase [K12574; EC 3.1.-.-]
Thicy_1057: Chaperone protein dnaK [K04043]
Thicy_0174: 60 kDa chaperonin [K04077; EC 5.6.1.7]
Thicy_0511: Protein hfq [K03666]
Thicy_0280: Polyphosphate kinase [K00937; EC 2.7.4.1]
Thicy_0302: polyphosphate kinase 2 [K22468; EC 2.7.4.34]
Thicy_1245: poly(A) polymerase [K00970; EC 2.7.7.19]

Name of this pathway: RNA degradation - Thiomicrospira cyclica
KEGG pathway tcy03018
Class: Genetic Information Processing > Folding, sorting and degradation
